# Chlorocyclohexane and chlorobenzene degradation - Rhizobium indigoferae
KEGG pathway rif00361
Organism: Rhizobium indigoferae (Prokaryotes > Bacteria > Alphaproteobacteria > Rhizobium)
The steps and any description are KEGG's general ones. This genome's genes are matched to them by orthology.
Only part of this genome's gene assignments is listed here.
Class: Metabolism > Xenobiotics biodegradation and metabolism

[Reactions]
* 2,5-Dichloro-carboxymethylenebut-2-en-4-olide => 2,5-Dichloro-4-oxohex-2-enedioate. 2,5-Dichloro-carboxymethylenebut-2-en-4-olide + H2O <=> 2,5-Dichloro-4-oxohex-2-enedioate (R06835, EC 3.1.1.45). Catalysed by carboxymethylenebutenolidase: yghX (U5G49_004907).
* Chloroacetic acid => Glycolate. Chloroacetic acid + H2O <=> Glycolate + Hydrochloric acid (R05287, EC 3.8.1.2). Catalysed by 2-haloacid dehalogenase: U5G49_000689.
* cis-2-Chloro-4-carboxymethylenebut-2-en-1,4-olide => 2-Chloromaleylacetate. cis-2-Chloro-4-carboxymethylenebut-2-en-1,4-olide + H2O <=> 2-Chloromaleylacetate (R05511, EC 3.1.1.45). Catalysed by carboxymethylenebutenolidase: yghX.
* trans-4-Carboxymethylenebut-2-en-4-olide => 2-Maleylacetate. trans-4-Carboxymethylenebut-2-en-4-olide + H2O <=> 2-Maleylacetate (R06838, EC 3.1.1.45). Catalysed by carboxymethylenebutenolidase: yghX.
* cis-4-Carboxymethylenebut-2-en-4-olide => 2-Maleylacetate. cis-4-Carboxymethylenebut-2-en-4-olide + H2O <=> 2-Maleylacetate (R03893, EC 3.1.1.45). Catalysed by carboxymethylenebutenolidase: yghX.
* Protoanemonin => cis-Acetylacrylate. Protoanemonin + H2O <=> cis-Acetylacrylate (R05510, EC 3.1.1.45). Catalysed by carboxymethylenebutenolidase: yghX.
* 4-Chlorocatechol => 5-Chloro-2-hydroxymuconic semialdehyde. 4-Chlorocatechol + Oxygen <=> 5-Chloro-2-hydroxymuconic semialdehyde (R05406, EC 1.13.11.2). Catalysed by catechol 2,3-dioxygenase: U5G49_001009.
* 2,3,5-Trichlorodienelactone => 2,3,5-Trichloromaleylacetate. 2,3,5-Trichlorodienelactone + H2O <=> 2,3,5-Trichloromaleylacetate (R09136, EC 3.1.1.45). Catalysed by carboxymethylenebutenolidase: yghX.
